Organism: Nelumbo nucifera
Source: SacredlotusCyc enzyme list, placed on PMN pathways by enzyme name (computationally predicted pathway/genome database)

Reaction steps:
1. pyruvate + NADH + H+ <=> (S)-lactate + NAD+ (EC 1.1.1.27)
   enzyme: L-lactate dehydrogenase, encoded by LOC104598553, LOC104598555, LOC109114717, LOC104592017
   enzyme: lactate dehydrogenase, encoded by LOC104601473

Genes (5): LOC104598553, LOC104598555, LOC104601473, LOC109114717, LOC104592017

Pathway name: pyruvate fermentation to (S)-lactate

Identifier: PWY-5481
Synonyms: pyruvic acid fermentation to L-lactic acid
Pathway class: Pyruvate Fermentation to Lactate
Evidence in the reference record: computational

Summary (from the reference record of this pathway):
Pyruvate, the final product of glycolysis, is often converted to lactate in the absence of oxygen. The reaction helps the organism alleviate excess of reducing power in the form of NADH. The enzyme catalyzing this reaction, lactate dehydrogenase, is found in most organisms, including both prokaryotes and eukaryotes. Although there is evidence for protein with similarity to lactate dehydrogenase in Arabidopsis, the biochemical activity and biological importance of this enzyme has not been characterized in this species. But, there is evidence that lactose dehydrogenase transcripts are up-regulated in other plant species, such as tomato, under anoxic conditions. An accompanying rise in lactate dehydrogenase activity occurs under these conditions [PMID 9426593]. pyruvate, the final product of glycolysis, is often converted to lactate in the absence of oxygen. The reaction helps the organism alleviate excess of reducing power in the form of NADH. The enzyme catalyzing this reaction, lactate dehydrogenase, is found in most organisms, including both prokaryotes and eukaryotes.
